Organism: Roseovarius halotolerans. Proteins placed by automatic annotation (unreviewed entries).

Member: long-chain-acyl-CoA dehydrogenase (EC 1.3.8.8); medium-chain acyl-CoA dehydrogenase (EC 1.3.8.7). Genes: fadE (ROH8110_01563, A0A1X6YWG2)
  a long-chain 2,3-saturated fatty acyl-CoA + oxidized [electron-transfer flavoprotein] + H(+) = a long-chain (2E)-enoyl-CoA + reduced [electron-transfer flavoprotein] [RHEA:17721]
  a medium-chain 2,3-saturated fatty acyl-CoA + oxidized [electron-transfer flavoprotein] + H(+) = a medium-chain (2E)-enoyl-CoA + reduced [electron-transfer flavoprotein] [RHEA:14477]
Member: 3-hydroxyacyl-CoA dehydrogenase (EC 1.1.1.35). Genes: fadB (ROH8110_00200, A0A1X6Y817), fadJ_2 (ROH8110_01561, A0A1X6YVE0), fadJ_3 (ROH8110_02829, A0A1X6ZH68)
  a (3S)-3-hydroxyacyl-CoA + NAD(+) = a 3-oxoacyl-CoA + NADH + H(+) [RHEA:22432]

Pathway: fatty acid beta-oxidation (lipid metabolism) in Roseovarius halotolerans.
